EMBL GEMs Streptosporangium amethystogenes NRRL B 2639: Membrane bioenergetics
Organism: Streptosporangium amethystogenes NRRL B 2639
3 reactions and 2 genes.
The model file names no subsystems; reactions are grouped by the subsystem or pathway that their identifiers have in BiGG, VMH, KEGG or MetaCyc, so a group may be only a fragment of its pathway.

reaction | equation | compartment | EC | gene rule | PMID
FMNRy: FMN reductase  NADPH dependent | FMN + H+ + NADPH → NADP+ + Flavin mononucleotide reduced | cytosol | - | - | -
NADH4: NADH dehydrogenase  Menaquinone 7  no proton | H+ + NADH + Menaquinone 7 → NAD+ + Menaquinol 7 | cytosol | - | WP_030910995.1 or WP_030923116.1 | -
NTR3B: Nitrate reductase | 2 H+ [cytosol] + Nitrate [cytosol] + Menaquinol 7 [cytosol] → H2O [cytosol] + Nitrite [cytosol] + 2 H+ [extracellular space] + Menaquinone 7 [cytosol] | several | - | - | -